XMP biosynthesis via de novo pathway in Arachidicoccus ginsenosidivorans

Class: Purine metabolism. Proteins placed by automatic annotation (unreviewed entries).

Sub-pathway: XMP from IMP
Step 1 of 1: IMP dehydrogenase (EC 1.1.1.205). Genes: guaB (FSB73_01540, A0A5B8VGI1)
  IMP + NAD(+) + H2O = XMP + NADH + H(+) [RHEA:11708]
